Organism: Micromonospora citrea. Proteins placed by automatic annotation (unreviewed entries).

Member: glycerol-3-phosphate dehydrogenase [NAD(P)(+)] (EC 1.1.1.94); glycerol-3-phosphate dehydrogenase (NAD(+)) (EC 1.1.1.8). Genes: gpsA (GA0070606_1885, A0A1C6UCZ6)
  sn-glycerol 3-phosphate + NAD(+) = dihydroxyacetone phosphate + NADH + H(+) [RHEA:11092]
  sn-glycerol 3-phosphate + NADP(+) = dihydroxyacetone phosphate + NADPH + H(+) [RHEA:11096]

Pathway: glycerophospholipid metabolism (membrane lipid metabolism) in Micromonospora citrea.
